Sporosarcina_sp__MAG_01__testmultiplegenomes_RAST_fbamodel_SEED_model (TheMEMOLab/SalmonMicrobialGenomeAtlas_SMGA): D-Glutamine and D-glutamate metabolism
Organism: Sporosarcina sp.
3 reactions and 3 genes.
The model file names no subsystems; reactions are grouped by the subsystem or pathway that their identifiers have in BiGG, VMH, KEGG or MetaCyc, so a group may be only a fragment of its pathway.

1. UDP-N-acetylmuramate:L-alanine ligase (ADP-forming) (rxn02286_c0), EC 6.3.2.8
   ATP + L-Alanine + UDP-MurNAc => ADP + Phosphate + H+ + UDP-N-acetylmuramoyl-L-alanine  (cytosol_0)
   Genes: Sporosarcina_sp._MAG_01__testmultiplegenomes.RAST.CDS.896

2. UDP-N-acetylmuramoyl-L-alanine:D-glutamate ligase(ADP-forming) (rxn02008_c0), EC 6.3.2.9
   ATP + D-Glutamate + UDP-N-acetylmuramoyl-L-alanine => ADP + Phosphate + H+ + UDP-N-acetylmuramoyl-L-alanyl-D-glutamate  (cytosol_0)
   Genes: Sporosarcina_sp._MAG_01__testmultiplegenomes.RAST.CDS.2087

3. glutamate racemase (rxn00193_c0), EC 5.1.1.3
   L-Glutamate <=> D-Glutamate  (cytosol_0)
   Genes: Sporosarcina_sp._MAG_01__testmultiplegenomes.RAST.CDS.1594

Genes: Sporosarcina_sp._MAG_01__testmultiplegenomes.RAST.CDS.896, Sporosarcina_sp._MAG_01__testmultiplegenomes.RAST.CDS.2087, Sporosarcina_sp._MAG_01__testmultiplegenomes.RAST.CDS.1594